Upstream protein: CSNK1A1
Organism: Homo sapiens
Modification: phosphorylation
Evidence: text mining, prediction, high-throughput screens or automatic expansion of pathway diagrams; not curated as such by hand; the effect may be indirect
Protein name: Casein kinase I isoform alpha

Proteins and sites reported downstream:
- AKT2: Thr309 [KEA; PMID 17570479]
- ARID3A: Ser81 [KEA; PMID 17570479]
- ATP1A1: Ser16 [KEA; PMID 17570479]
- CAPN1: Ser78 [KEA; PMID 17570479]
- CLTB: Ser11 [KEA; PMID 17570479]
- CTNNB1: Ser33 [REACH, Sparser; PMID 19711366, 26189775, 27672271, 27768599, 28183999, 28337019]; Ser37 [REACH, Sparser; PMID 19711366, 26189775, 27672271, 27768599]; Thr41 [REACH, RLIMS-P, Sparser; PMID 19711366, 20561505, 25546293, 26189775, 27768599]
- CTTN: Ser150 [PhosphoNetworks]; Thr182 [PhosphoNetworks]
- DPF2: Ser142 [KEA; PMID 17570479]
- EPB41L3: Ser804 [KEA; PMID 17570479]
- FAM83G: Ser614 [Sparser; PMID 29514862]
- FOXO1: Ser287 [PhosphoNetworks]
- GLI2: Ser511 [NCI-PID; PMID 16611981]; Ser827 [Reactome]
- HIRIP3: Ser199 [KEA; PMID 17570479]; Ser223 [KEA; PMID 17570479]
- HNRNPC: Ser100 [PhosphoNetworks]; Ser113 [PhosphoNetworks]; Ser183 [PhosphoNetworks]
- LRRK2: Ser910 [Sparser; PMID 25500533]; Ser935 [Sparser; PMID 25500533, 29793495]
- MDM2: Ser240 [PhosphoNetworks]; Ser262 [PhosphoNetworks]
- NEK6: Ser206 [KEA; PMID 17570479]
- NFATC2: Ser110 [NCI-PID; PMID 10788511, 11030334, 15121840]; Ser171 [NCI-PID; PMID 10788511, 11030334, 15121840]; Ser172 [NCI-PID; PMID 10788511, 11030334, 15121840]; Ser174 [NCI-PID; PMID 10788511, 11030334, 15121840]; Ser175 [NCI-PID; PMID 10788511, 11030334, 15121840]; Ser177 [NCI-PID; PMID 10788511, 11030334, 15121840]; Ser180 [NCI-PID; PMID 10788511, 11030334, 15121840]; Ser213 [NCI-PID; PMID 10788511, 11030334, 15121840]; Ser217 [NCI-PID; PMID 10788511, 11030334, 15121840]; Ser221 [NCI-PID; PMID 10788511, 11030334, 15121840]; Ser268 [NCI-PID; PMID 10788511, 11030334, 15121840]; Ser274 [NCI-PID; PMID 10788511, 11030334, 15121840]; Ser276 [NCI-PID; PMID 10788511, 11030334, 15121840]; Ser280 [NCI-PID; PMID 10788511, 11030334, 15121840]; Ser326 [NCI-PID; PMID 10788511, 11030334, 15121840]
- PDCL3: Ser236 [KEA; PMID 17570479]
- PPP1R1B: Ser42 [KEA; PMID 17570479]
- PRG4: Ser373 [KEA; PMID 17570479]
- RPS6: Ser247 [RLIMS-P; PMID 24616378]
- RPS6KA1: Ser221 [KEA; PMID 17570479]
- RPS6KA4: Ser196 [KEA; PMID 17570479]
- SAT1: Ser149 [KEA; PMID 17570479]
- SON: Ser1697 [KEA; PMID 17570479]
- TNKS1BP1: Ser1138 [KEA; PMID 17570479]
- TP53: Ser15 [Sparser; PMID 29793495]
- YAP1: Ser381 [Sparser; PMID 24356468, 25818411]